Peptidoglycan biosynthesis in Pandoraea thiooxydans

Class: Cell wall biogenesis. Proteins placed by automatic annotation (unreviewed entries).

Member: D-alanine--D-alanine ligase (EC 6.3.2.4). Genes: ddl (ABW99_18895, A0A0G3F106)
  2 D-alanine + ATP = D-alanyl-D-alanine + ADP + phosphate + H(+) [RHEA:11224]
Member: UDP-N-acetylmuramate dehydrogenase (EC 1.3.1.98). Genes: murB (ABW99_19535, A0A0G3EVM8)
  UDP-N-acetyl-alpha-D-muramate + NADP(+) = UDP-N-acetyl-3-O-(1-carboxyvinyl)-alpha-D-glucosamine + NADPH + H(+) [RHEA:12248]
Member: glutamate racemase (EC 5.1.1.3). Genes: murI (ABW99_00320, A0A0G3EQH1)
  L-glutamate = D-glutamate [RHEA:12813]
Member: UDP-N-acetylmuramoyl-L-alanine--D-glutamate ligase (EC 6.3.2.9). Genes: murD (ABW99_18870, A0A0G3EUR6)
  UDP-N-acetyl-alpha-D-muramoyl-L-alanine + D-glutamate + ATP = UDP-N-acetyl-alpha-D-muramoyl-L-alanyl-D-glutamate + ADP + phosphate + H(+) [RHEA:16429]
Member: UDP-N-acetylglucosamine 1-carboxyvinyltransferase (EC 2.5.1.7). Genes: murA (ABW99_18380, A0A0G3EV70)
  phosphoenolpyruvate + UDP-N-acetyl-alpha-D-glucosamine = UDP-N-acetyl-3-O-(1-carboxyvinyl)-alpha-D-glucosamine + phosphate [RHEA:18681]
Member: UDP-N-acetylmuramate--L-alanine ligase (EC 6.3.2.8). Genes: murC (ABW99_18890, A0A0G3EX59)
  UDP-N-acetyl-alpha-D-muramate + L-alanine + ATP = UDP-N-acetyl-alpha-D-muramoyl-L-alanine + ADP + phosphate + H(+) [RHEA:23372]
Member: UDP-N-acetylmuramoyl-L-alanyl-D-glutamate--2,6-diaminopimelate ligase (EC 6.3.2.13). Genes: murE (ABW99_18855, A0A0G3EXD9)
  UDP-N-acetyl-alpha-D-muramoyl-L-alanyl-D-glutamate + meso-2,6-diaminopimelate + ATP = UDP-N-acetyl-alpha-D-muramoyl-L-alanyl-gamma-D-glutamyl-meso-2,6-diaminopimelate + ADP + phosphate + H(+) [RHEA:23676]
Member: peptidoglycan glycosyltransferase (EC 2.4.99.28). Genes: ABW99_03550 (A0A0G3ES09), ABW99_18230 (A0A0G3ES95), ftsW (ABW99_18875, A0A0G3EVD5), mtgA (ABW99_13690, A0A0G3EWI6), mrdB (ABW99_16345, A0A0G3EZ04)
  [GlcNAc-(1->4)-Mur2Ac(oyl-L-Ala-gamma-D-Glu-L-Lys-D-Ala-D-Ala)](n)-di-trans,octa-cis-undecaprenyl diphosphate + beta-D-GlcNAc-(1->4)-Mur2Ac(oyl-L-Ala-gamma-D-Glu-L-Lys-D-Ala-D-Ala)-di-trans,octa-cis-undecaprenyl diphosphate = [GlcNAc-(1->4)-Mur2Ac(oyl-L-Ala-gamma-D-Glu-L-Lys-D-Ala-D-Ala)](n+1)-di-trans,octa-cis-undecaprenyl diphosphate + di-trans,octa-cis-undecaprenyl diphosphate + H(+) [RHEA:23708]
Member: UDP-N-acetylmuramoyl-tripeptide--D-alanyl-D-alanine ligase (EC 6.3.2.10). Genes: murF (ABW99_18860, A0A0G3EX55)
  D-alanyl-D-alanine + UDP-N-acetyl-alpha-D-muramoyl-L-alanyl-gamma-D-glutamyl-meso-2,6-diaminopimelate + ATP = UDP-N-acetyl-alpha-D-muramoyl-L-alanyl-gamma-D-glutamyl-meso-2,6-diaminopimeloyl-D-alanyl-D-alanine + ADP + phosphate + H(+) [RHEA:28374]
Member: phospho-N-acetylmuramoyl-pentapeptide-transferase (EC 2.7.8.13). Genes: mraY (ABW99_18865, A0A0G3ESD5)
  UDP-N-acetyl-alpha-D-muramoyl-L-alanyl-gamma-D-glutamyl-meso-2,6-diaminopimeloyl-D-alanyl-D-alanine + di-trans,octa-cis-undecaprenyl phosphate = di-trans,octa-cis-undecaprenyl diphospho-N-acetyl-alpha-D-muramoyl-L-alanyl-D-glutamyl-meso-2,6-diaminopimeloyl-D-alanyl-D-alanine + UMP [RHEA:28386]
Member: undecaprenyldiphospho-muramoylpentapeptide beta-N-acetylglucosaminyltransferase (EC 2.4.1.227). Genes: murG (ABW99_18885, A0A0G3EZ20)
  di-trans,octa-cis-undecaprenyl diphospho-N-acetyl-alpha-D-muramoyl-L-alanyl-D-glutamyl-meso-2,6-diaminopimeloyl-D-alanyl-D-alanine + UDP-N-acetyl-alpha-D-glucosamine = di-trans,octa-cis-undecaprenyl diphospho-[N-acetyl-alpha-D-glucosaminyl-(1->4)]-N-acetyl-alpha-D-muramoyl-L-alanyl-D-glutamyl-meso-2,6-diaminopimeloyl-D-alanyl-D-alanine + UDP + H(+) [RHEA:31227]
Other members. Genes: ftsI (ABW99_00930, A0A0G3ENX4), murJ (ABW99_19565, A0A0G3ESZ9), ABW99_01660 (A0A0G3ET94), ABW99_08185 (A0A0G3ETU5), ABW99_14675 (A0A0G3EV68), ftsI (ABW99_18850, A0A0G3EZ17)
